A KEGG organism pathway
Organism: Danaus plexippus (monarch butterfly) (Eukaryotes > Animals > Insects > Lepidoptera)
The steps and any description are KEGG's general ones. This genome's genes are matched to them by orthology.

## Interactions and regulation (reference wiring, genes placed by orthology)
  KGM_209385 [RAPTOR] binds KGM_209715 [MTOR]/KGM_209736 [MTOR].
  KGM_209715 [MTOR]/KGM_209736 [MTOR] binds KGM_207727 [MLST8].
  The complex of KGM_209385 [RAPTOR] + KGM_209715 [MTOR]/KGM_209736 [MTOR] + KGM_207727 [MLST8] inhibits the complex of KGM_207801 [ULK2] + KGM_202977 [ATG13]/KGM_206429 [ATG13] + KGM_207822 [ATG101] by phosphorylation.
  The complex of KGM_209385 [RAPTOR] + KGM_209715 [MTOR]/KGM_209736 [MTOR] + KGM_207727 [MLST8] activates KGM_202196 [IGBP1].
  KGM_202196 [IGBP1] activates KGM_204658 [PPP2C].
  KGM_204658 [PPP2C] inhibits the complex of KGM_207801 [ULK2] + KGM_202977 [ATG13]/KGM_206429 [ATG13] + KGM_207822 [ATG101] by dephosphorylation.
  KGM_207801 [ULK2] activates KGM_202977 [ATG13]/KGM_206429 [ATG13].
  KGM_202977 [ATG13]/KGM_206429 [ATG13] binds KGM_207822 [ATG101].
  KGM_201093 [PIK3C3] activates 1-Phosphatidyl-D-myo-inositol by phosphorylation.
  KGM_205113 [ATG10L] activates KGM_201156 [ATG12].
  KGM_213116 [ATG5] binds KGM_201156 [ATG12].
  KGM_211024 [ATG16L1]/KGM_211026A [ATG16L1] binds the complex of KGM_201156 [ATG12] + KGM_213116 [ATG5].
  The complex of KGM_211024 [ATG16L1]/KGM_211026A [ATG16L1] + KGM_201156 [ATG12] + KGM_213116 [ATG5] indirectly activates KGM_211637 [GABARAP].
  The complex of KGM_211024 [ATG16L1]/KGM_211026A [ATG16L1] + KGM_201156 [ATG12] + KGM_213116 [ATG5] activates KGM_210890 [ATG3].
  KGM_210890 [ATG3] activates KGM_211637 [GABARAP].
  KGM_202319 [ATG4]/KGM_214126 [ATG4] activates KGM_211637 [GABARAP].
  KGM_202319 [ATG4]/KGM_214126 [ATG4] inhibits the complex of KGM_211637 [GABARAP] + Phosphatidylethanolamine.
  KGM_208037 [ATG7] activates KGM_201156 [ATG12] and KGM_211637 [GABARAP].

## Genes
  KGM_209385: regulatory-associated protein of TOR [K07204]
  KGM_209715: target of rapamycin isoform 1 [K07203; EC 2.7.11.1]
  KGM_209736: target of rapamycin isoform 2 [K07203; EC 2.7.11.1]
  KGM_207727: LST8 protein [K08266]
  KGM_207801: ATG1 transcript variant B [K08269; EC 2.7.11.1]
  KGM_202977: autophagy-related protein 13 [K08331]
  KGM_206429: autophagy-related protein 13 [K08331]
  KGM_207822: autophagy-related protein 101 isoform 1 [K19730]
  KGM_202196: putative chilling-inducible protein [K17606]
  KGM_204658: Serine/threonine-protein phosphatase 2A catalytic subunit alpha isoform [K04382; EC 3.1.3.16]
  KGM_212572: autophagy-related protein 9A isoform 1 [K17907]
  KGM_202240A: autophagy-related protein 2 A [K17906]
  KGM_202241: autophagy-related protein 2 A [K17906]
  KGM_201129: WD repeat domain phosphoinositide-interacting protein 2 [K17908]
  KGM_205543: autophagy related protein Atg6 [K08334]
  KGM_201093: putative phosphatidylinositol 3-kinase catalytic subunit type 3 [K00914; EC 2.7.1.137]
  KGM_202575: Phosphoinositide 3-kinase regulatory subunit 4 [K08333; EC 2.7.11.1]
  KGM_201156: autophagy related protein Atg12 [K08336]
  KGM_213116: autophagy 5 like protein [K08339]
  KGM_211024: hypothetical protein [K17890]
  KGM_211026A: autophagy-related protein 16-1 [K17890]
  KGM_208037: Autophagy-specific protein 7 isoform A [K08337]
  KGM_205113: hypothetical protein [K17888]
  KGM_210890: autophagy related protein Atg3 [K08343]
  KGM_211637: Autophagy-Related Protein Atg8 chain B [K08341]
  KGM_202319: autophagy related protein Atg4 [K08342; EC 3.4.22.-]
  KGM_214126: putative Autophagy-specific protein [K08342; EC 3.4.22.-]

Name of this pathway: Autophagy - other - Danaus plexippus (monarch butterfly)
KEGG pathway dpl04136
Class: Cellular Processes > Transport and catabolism
